Coenzyme A biosynthesis in Mesorhizobium hungaricum

Class: Cofactor biosynthesis. Proteins placed by automatic annotation (unreviewed entries).

Sub-pathway: CoA from (R)-pantothenate
Step 1 of 5: pantothenate kinase (EC 2.7.1.33). Genes: coaA (QV13_25080, A0A1C2DE01)
  (R)-pantothenate + ATP = (R)-4'-phosphopantothenate + ADP + H(+) [RHEA:16373]
Step 3 of 5: phosphopantothenoylcysteine decarboxylase (EC 4.1.1.36); phosphopantothenate--cysteine ligase (CTP) (EC 6.3.2.5). Genes: coaBC (QV13_06410, A0A1C2E5B0)
  N-[(R)-4-phosphopantothenoyl]-L-cysteine + H(+) = (R)-4'-phosphopantetheine + CO2 [RHEA:16793]
  (R)-4'-phosphopantothenate + L-cysteine + CTP = N-[(R)-4-phosphopantothenoyl]-L-cysteine + CMP + diphosphate + H(+) [RHEA:19397]
Step 4 of 5: pantetheine-phosphate adenylyltransferase (EC 2.7.7.3). Genes: coaD (QV13_17570, A0A1C2DI36)
  (R)-4'-phosphopantetheine + ATP + H(+) = 3'-dephospho-CoA + diphosphate [RHEA:19801]
Step 5 of 5: dephospho-CoA kinase (EC 2.7.1.24). Genes: coaE (QV13_26530, A0A1C2DEA1)
  3'-dephospho-CoA + ATP = ADP + CoA + H(+) [RHEA:18245]
